One subsystem of EMBL GEMs Jiangella alkaliphila DSM 45079, a genome-scale metabolic model of Jiangella alkaliphila DSM 45079: 4 reactions and 7 genes.
The model file names no subsystems; reactions are grouped by the subsystem or pathway that their identifiers have in BiGG, VMH, KEGG or MetaCyc, so a group may be only a fragment of its pathway.

1. Glutaminase, EC 6.3.5.5
   L-Glutamine + H2O => L-Glutamate + Ammonium  (cytosol)
   Genes: WP_046770035.1 or WP_082155746.1

2. Glutamate Decarboxylase, EC 4.1.1.15
   L-Glutamate + H+ => 4-Aminobutanoate + CO2  (cytosol)
   Genes: WP_046766951.1

3. Glutamate dehydrogenase  NAD, EC 1.4.1.4
   L-Glutamate + H2O + NAD+ => 2-Oxoglutarate + H+ + NADH + Ammonium  (cytosol)
   Genes: WP_046769629.1 or WP_082155711.1

4. Glutamate synthase (NADPH), EC 1.4.1.13
   2-Oxoglutarate + L-Glutamine + H+ + NADPH => 2 L-Glutamate + NADP+  (cytosol)
   Genes: WP_046772776.1 and WP_046772777.1

Subsystem: Glutamate metabolism